Organism: Oryza brachyantha
Source: MapMan bin assignment (PLAZA 5.0)

Genes assigned to this bin (1):
- OB05G24660

MapMan bin: RNA processing > organelle machinery > RNA modification > C-to-U RNA editing > PPR-type RNA editing factor activities > RNA editing factor (MEF35)
Identifier: 16.11.3.3.4.25
Parent bin: RNA processing > organelle machinery > RNA modification > C-to-U RNA editing > PPR-type RNA editing factor activities
